# Amph
Organism: Rattus norvegicus (translated from human by orthology)
Modification: phosphorylation
Evidence: text mining, prediction, high-throughput screens or automatic expansion of pathway diagrams; not curated as such by hand; the effect may be indirect

Proteins and sites reported downstream:
- Fyn: Tyr420 [Sparser; PMID 30419241]
- Gria1: Ser863 [REACH, Sparser; PMID 23747591, 24231469, 25689263]
- Mecp2: Ser421 [REACH; PMID 21956448]; Ser424 [REACH; PMID 21956448]
- Src: Tyr419 [REACH; PMID 30419241, 30599269]
- Stx1a: Ser14 [REACH, Sparser; PMID 25774383]